One subsystem of AGORA2 Coprococcus catus GD 7, a genome-scale metabolic model of Coprococcus catus GD 7, version 2.01: 9 reactions and 14 genes.

reaction | equation | compartment | EC | gene rule | PMID
N-acetylglutamate synthase | Acetyl-CoA + L-glutamate => N-acetyl-L-glutamate(2-) + CoA + H+ | cytosol | 2.3.1.1 | 717962.3.2212_19_1.peg or 717962.3.2212_19_1.peg or 717962.3.2213_2.peg | -
Acetylornithine deacetylase, reversible | N(2)-acetyl-L-ornithine + H2O <=> Acetate + Ornithine | cytosol | 3.5.1.14, 3.5.1.16 | 717962.3.2210_8.peg | -
L Citrulline N5 carbamoyldihydrolase | L-citrulline + H2O + 2 H+ <=> CO2 + Ammonium + Ornithine | cytosol | - | g.3102.peg.2773 | -
ornithine carbamoyltransferase | Carbamoyl phosphate + Ornithine <=> L-citrulline + H+ + phosphate | cytosol | 2.1.3.3 | 717962.3.2838_21.peg or 717962.3.433_21.peg | -
Ornithine Decarboxylase | H+ + Ornithine => CO2 + Putrescine | cytosol | 4.1.1.17 | g.3102.peg.2895 or (g.3102.peg.144 or g.3102.peg.1506) | -
Spermidine Synthase | S-Adenosylmethioninamine + Putrescine => 5-Methylthioadenosine + H+ + Spermidine | cytosol | 2.5.1.16 | g.3102.peg.887 | -
N-acetyl-g-glutamyl-phosphate reductase | 2-acetamido-5-oxopentanoate + NADP+ + phosphate <=> N-acetyl-L-gamma-glutamyl phosphate(3-) + H+ + NADPH | cytosol | 1.2.1.38 | 717962.3.1262_5.peg or 717962.3.2211_5.peg | -
Arginase | L-arginine + H2O => Ornithine + Urea | cytosol | 3.5.3.1 | g.3102.peg.625 or g.3102.peg.2125 | -
L-Glutamate 5-Semialdehyde Dehydratase (Spontaneous) | L-Glutamate 5-semialdehyde => 1-Pyrroline-5-carboxylate + H2O + H+ | cytosol | - | - | -

Genes: 717962.3.2212_19_1.peg, 717962.3.2213_2.peg, 717962.3.2210_8.peg, 717962.3.1262_5.peg, 717962.3.2211_5.peg, g.3102.peg.625, g.3102.peg.2125, g.3102.peg.2773, 717962.3.2838_21.peg, 717962.3.433_21.peg, g.3102.peg.2895, g.3102.peg.144, g.3102.peg.1506, g.3102.peg.887

Subsystem: Urea cycle